A KEGG organism pathway
Organism: Chryseobacterium rhizoplanae (Prokaryotes > Bacteria > Bacteroidota > Chryseobacterium)
Derived from the reference map by orthology, which does not show that the pathway is active here.

[Interactions and regulation (reference wiring, genes placed by orthology)]
- KB553_11400 [acrA] group (KB553_11400 [acrA], KB553_20370 [acrA], KB553_03030 [acrA], KB553_05035 [acrA], KB553_16265 [acrA], KB553_21880 [acrA]) binds KB553_00045 [tolC] group (KB553_00045 [tolC], KB553_02215 [tolC], KB553_04745 [tolC], KB553_05040 [tolC], KB553_07775 [tolC], KB553_15980 [tolC]).
- lpxA activates KDO2-lipid A.

[Genes]
- KB553_10800: N-acetylmuramoyl-L-alanine amidase [K01448; EC 3.5.1.28]
- KB553_17860: N-acetylmuramoyl-L-alanine amidase [K01448; EC 3.5.1.28]
- KB553_17880: trypsin-like peptidase domain-containing protein [K04771; EC 3.4.21.107]
- KB553_01990: peptidylprolyl isomerase [K03767; EC 5.2.1.8]
- KB553_11400: efflux RND transporter periplasmic adaptor subunit [K03585]
- KB553_20370: efflux RND transporter periplasmic adaptor subunit [K03585]
- KB553_03030: efflux RND transporter periplasmic adaptor subunit [K03585]
- KB553_05035: efflux RND transporter periplasmic adaptor subunit [K03585]
- KB553_16265: efflux RND transporter periplasmic adaptor subunit [K03585]
- KB553_21880: efflux RND transporter periplasmic adaptor subunit [K03585]
- KB553_00045: TolC family protein [K12340]
- KB553_02215: TolC family protein [K12340]
- KB553_04745: TolC family protein [K12340]
- KB553_05040: TolC family protein [K12340]
- KB553_07775: TolC family protein [K12340]
- KB553_15980: TolC family protein [K12340]
- lpxA (KB553_10280): acyl-ACP--UDP-N-acetylglucosamine O-acyltransferase [K00677; EC 2.3.1.129]

This pathway is Cationic antimicrobial peptide (CAMP) resistance - Chryseobacterium rhizoplanae.
KEGG pathway crhi01503
Class: Human Diseases > Drug resistance: antimicrobial
